AMP biosynthesis via de novo pathway in Tenacibaculum singaporense

Class: Purine metabolism. Proteins placed by automatic annotation (unreviewed entries).

Sub-pathway: AMP from IMP
Step 1 of 2: adenylosuccinate synthase (EC 6.3.4.4). Genes: purA (D6T69_10400, A0A3S8R803)
  IMP + L-aspartate + GTP = N(6)-(1,2-dicarboxyethyl)-AMP + GDP + phosphate + 2 H(+) [RHEA:15753]
Step 2 of 2: adenylosuccinate lyase (EC 4.3.2.2). Genes: D6T69_10820 (A0A3S8R861)
  N(6)-(1,2-dicarboxyethyl)-AMP = fumarate + AMP [RHEA:16853]
  (2S)-2-[5-amino-1-(5-phospho-beta-D-ribosyl)imidazole-4-carboxamido]succinate = 5-amino-1-(5-phospho-beta-D-ribosyl)imidazole-4-carboxamide + fumarate [RHEA:23920]
